A KEGG organism pathway
Organism: Alloalcanivorax xenomutans (Prokaryotes > Bacteria > other Gammaproteobacteria > Alloalcanivorax)
The steps and any description are KEGG's general ones. This genome's genes are matched to them by orthology.

Reaction sequence 1:
1. Acetyl-CoA + Oxaloacetate <=> Citrate. Citrate + CoA <=> Acetyl-CoA + H2O + Oxaloacetate (R00351, EC 2.3.3.1, 2.3.3.5). Catalysed by citrate synthase: P40_07960, gltA (P40_12995); 2-methylcitrate synthase: P40_11340.
2. Citrate <=> cis-Aconitate. Citrate <=> cis-Aconitate + H2O (R01325, EC 4.2.1.3). Catalysed by aconitate hydratase: P40_15475; aconitate hydratase 2 / 2-methylisocitrate dehydratase: P40_11540.
3. cis-Aconitate <=> Isocitrate. Isocitrate <=> cis-Aconitate + H2O (R01900, EC 4.2.1.3). Catalysed by aconitate hydratase: P40_15475; aconitate hydratase 2 / 2-methylisocitrate dehydratase: P40_11540.
4. Isocitrate => Glyoxylate. Isocitrate <=> Succinate + Glyoxylate (R00479, EC 4.1.3.1). Catalysed by isocitrate/methylisocitrate lyase: P40_15870.
5. Acetyl-CoA + Glyoxylate <=> (S)-Malate. (S)-Malate + CoA <=> Acetyl-CoA + H2O + Glyoxylate (R00472, EC 2.3.3.9). Catalysed by malate synthase: P40_09340.
6. (S)-Malate <=> Oxaloacetate. (S)-Malate + NAD+ <=> Oxaloacetate + NADH + H+ (R00342, EC 1.1.1.37). Catalysed by malate dehydrogenase: P40_11820.

Further reactions:
- Acetyl-CoA => Acetoacetyl-CoA. 2 Acetyl-CoA <=> CoA + Acetoacetyl-CoA (R00238, EC 2.3.1.9). Catalysed by acetyl-CoA C-acetyltransferase: P40_03155, P40_03285, P40_06790, P40_07600, P40_09895, P40_13530, P40_14110, P40_15820, P40_18585, P40_20480.
- Acetoacetyl-CoA => (R)-3-Hydroxybutanoyl-CoA. (R)-3-Hydroxybutanoyl-CoA + NADP+ <=> Acetoacetyl-CoA + NADPH + H+ (R01977, EC 1.1.1.36). Catalysed by acetoacetyl-CoA reductase: P40_20060.
- (R)-3-Hydroxybutanoyl-CoA => Crotonoyl-CoA. (R)-3-Hydroxybutanoyl-CoA <=> Crotonoyl-CoA + H2O (R03027, EC 4.2.1.55). Catalysed by 3-hydroxybutyryl-CoA dehydratase: P40_20070.
- 2-Phosphoglycolate => Glycolate. 2-Phosphoglycolate + H2O <=> Glycolate + Orthophosphate (R01334, EC 3.1.3.18). Catalysed by phosphoglycolate phosphatase: P40_13230.
- Hydrogen peroxide => Oxygen. 2 Hydrogen peroxide <=> Oxygen + 2 H2O (R00009, EC 1.11.1.6). Catalysed by catalase: P40_20785.
- Glycine => L-Serine. 5,10-Methylenetetrahydrofolate + Glycine + H2O <=> Tetrahydrofolate + L-Serine (R00945, EC 2.1.2.1). Catalysed by glycine hydroxymethyltransferase: glyA (P40_03825).
- Hydroxypyruvate => D-Glycerate. D-Glycerate + NAD+ <=> Hydroxypyruvate + NADH + H+ (R01388, EC 1.1.1.29). Catalysed by glycerate dehydrogenase: P40_20265.
- Glycine => Ammonia. Glycine + Tetrahydrofolate + NAD+ <=> 5,10-Methylenetetrahydrofolate + Ammonia + CO2 + NADH + H+ (R01221, EC 1.4.1.27). Catalysed by glycine cleavage system P protein (glycine dehydrogenase) subunit 1: P40_01405; glycine cleavage system P protein (glycine dehydrogenase) subunit 2: P40_01410; dihydrolipoyl dehydrogenase: P40_12960; glycine cleavage system T protein (aminomethyltransferase): gcvT (P40_01395); glycine cleavage system H protein: P40_01400.
- Glycolate <=> Glyoxylate. Glycolate + NAD+ <=> Glyoxylate + NADH + H+ (R00717, EC 1.1.1.29). Catalysed by glycerate dehydrogenase: P40_20265.
- L-Glutamate => L-Glutamine. ATP + L-Glutamate + Ammonia <=> ADP + Orthophosphate + L-Glutamine (R00253, EC 6.3.1.2). Catalysed by glutamine synthetase: glnA (P40_02875).
- Hydroxypyruvate <=> 2-Hydroxy-3-oxopropanoate (R01394, EC 5.3.1.22). Catalysed by hydroxypyruvate isomerase: P40_12685.
- D-Glycerate => 2-Phospho-D-glycerate. D-Glycerate + ATP <=> 2-Phospho-D-glycerate + ADP (R08572, EC 2.7.1.165). Catalysed by glycerate 2-kinase: P40_20495.
- Acetate => Acetyl-CoA. ATP + Acetate + CoA <=> AMP + Diphosphate + Acetyl-CoA (R00235, EC 6.2.1.1). Catalysed by acetyl-CoA synthetase: P40_02460, P40_18560.
- N-Formylderivatives => Formate. Formamide + H2O <=> Formate + Ammonia (R00524, EC 3.5.1.49). Catalysed by formamidase: amiF (P40_03515).
- N-Formylderivatives => Formate. 10-Formyltetrahydrofolate + H2O <=> Formate + Tetrahydrofolate (R00944, EC 3.5.1.10). Catalysed by formyltetrahydrofolate deformylase: P40_13355.
- meso-Tartaric acid <=> 2-Hydroxy-3-oxosuccinate. meso-Tartaric acid + NAD+ <=> 2-Hydroxy-3-oxosuccinate + NADH + H+ (R02545, EC 1.1.1.93). Catalysed by tartrate dehydrogenase/decarboxylase / D-malate dehydrogenase: P40_17210.
- (R,R)-Tartaric acid <=> 2-Hydroxy-3-oxosuccinate. (R,R)-Tartaric acid + NAD+ <=> 2-Hydroxy-3-oxosuccinate + NADH + H+ (R06180, EC 1.1.1.93). Catalysed by tartrate dehydrogenase/decarboxylase / D-malate dehydrogenase: P40_17210.

The pathway described above: Glyoxylate and dicarboxylate metabolism - Alloalcanivorax xenomutans
KEGG pathway axe00630
Class: Metabolism > Carbohydrate metabolism

Modules complete in this genome:
- Glyoxylate cycle (M00012)
- Glycine cleavage system (M00621)
